Biotin biosynthesis in Blastomonas ursincola

Class: Cofactor biosynthesis. Proteins placed by automatic annotation (unreviewed entries).

Sub-pathway: 7,8-diaminononanoate from 8-amino-7-oxononanoate (SAM route)
Step 1 of 1: adenosylmethionine--8-amino-7-oxononanoate transaminase (EC 2.6.1.62). Genes: bioA (FG486_10310, A0A7V8RE16)
  (8S)-8-amino-7-oxononanoate + S-adenosyl-L-methionine = S-adenosyl-4-methylsulfanyl-2-oxobutanoate + (7R,8S)-7,8-diammoniononanoate [RHEA:16861]

Sub-pathway: biotin from 7,8-diaminononanoate
Step 1 of 2: dethiobiotin synthase (EC 6.3.3.3). Genes: bioD (FG486_10315, A0A7V8U8V2)
  (7R,8S)-7,8-diammoniononanoate + CO2 + ATP = (4R,5S)-dethiobiotin + ADP + phosphate + 3 H(+) [RHEA:15805]
  (7R,8S)-8-amino-7-(carboxyamino)nonanoate + ATP = (4R,5S)-dethiobiotin + ADP + phosphate + H(+) [RHEA:63684]
Step 2 of 2: biotin synthase (EC 2.8.1.6). Genes: bioB (FG486_00230, A0A7V8RA85)
  (4R,5S)-dethiobiotin + (sulfur carrier)-SH + 2 reduced [2Fe-2S]-[ferredoxin] + 2 S-adenosyl-L-methionine = (sulfur carrier)-H + biotin + 2 5'-deoxyadenosine + 2 L-methionine + 2 oxidized [2Fe-2S]-[ferredoxin] [RHEA:22060]
